L-glutamine biosynthesis III

Organism: Zea mays Ms71
Source: MaizeGDB_E2P2_Ms71 E2P2 pathway table (computationally predicted pathway/genome database)

Steps:
1. pyruvate + phosphate + ATP <=> H+ + phosphoenolpyruvate + AMP + diphosphate (EC 2.7.9.1; PYRUVATEORTHOPHOSPHATE-DIKINASE-RXN)
   enzyme: pyruvate, phosphate dikinase, encoded by Zm00035ab298950, Zm00035ab298960, Zm00035ab363200
2. phosphoenolpyruvate + hydrogen carbonate => phosphate + oxaloacetate (EC 4.1.1.31; PEPCARBOX-RXN)
   enzyme: phosphoenolpyruvate carboxylase, encoded by Zm00035ab047320, Zm00035ab095410, Zm00035ab104530, Zm00035ab130150, Zm00035ab166880, Zm00035ab211260, Zm00035ab246920, Zm00035ab322050, Zm00035ab384520, Zm00035ab397860, Zm00035ab445630
3. acetyl-CoA + H2O + oxaloacetate => citrate + coenzyme A + H+ (EC 2.3.3.3, 2.3.3.16, 2.3.3.1; CITSYN-RXN)
   enzyme: citrate (Re)-synthase, encoded by Zm00035ab212830, Zm00035ab212840, Zm00035ab244560, Zm00035ab247810
4. citrate <=> cis-aconitate + H2O (EC 4.2.1.3; ACONITATEDEHYDR-RXN)
   no enzyme is linked to this step in the database
5. cis-aconitate + H2O <=> D-threo-isocitrate (EC 4.2.1.3; ACONITATEHYDR-RXN)
   no enzyme is linked to this step in the database
6. D-threo-isocitrate + NADP+ <=> 2-oxoglutarate + CO2 + NADPH (EC 1.1.1.42; ISOCITDEH-RXN)
   enzyme: isocitrate dehydrogenase (NADP(+)), encoded by Zm00035ab080030, Zm00035ab163140, Zm00035ab200380, Zm00035ab307800, Zm00035ab373120, Zm00035ab429890
7. NAD+ + D-threo-isocitrate => 2-oxoglutarate + NADH + CO2 (EC 1.1.1.286, 1.1.1.41; ISOCITRATE-DEHYDROGENASE-NAD+-RXN)
   enzyme: isocitrate--homoisocitrate dehydrogenase, encoded by Zm00035ab127030, Zm00035ab132730, Zm00035ab189360, Zm00035ab200750, Zm00035ab254940, Zm00035ab345980, Zm00035ab413750, Zm00035ab441820
   follows step 5
8. 2-oxoglutarate + L-glutamine + 2 reduced ferredoxin [iron-sulfur] cluster + 2 H+ => 2 L-glutamate + 2 oxidized ferredoxin [iron-sulfur] cluster (EC 1.4.7.1; GLUTAMATE-SYNTHASE-FERREDOXIN-RXN)
   enzyme: glutamate synthase (ferredoxin), encoded by Zm00035ab342910
   follows step 6
9. ammonium + L-glutamate + ATP => H+ + L-glutamine + ADP + phosphate (EC 6.3.1.2; GLUTAMINESYN-RXN)
   enzyme: glutamine synthetase, encoded by Zm00035ab009720, Zm00035ab032830, Zm00035ab048340, Zm00035ab056540, Zm00035ab196350, Zm00035ab263270, Zm00035ab314260, Zm00035ab333390, Zm00035ab414520, Zm00035ab449660, Zm00035ab454880

Genes (44): Zm00035ab298950, Zm00035ab298960, Zm00035ab363200, Zm00035ab047320, Zm00035ab095410, Zm00035ab104530, Zm00035ab130150, Zm00035ab166880, Zm00035ab211260, Zm00035ab246920, Zm00035ab322050, Zm00035ab384520, Zm00035ab397860, Zm00035ab445630, Zm00035ab212830, Zm00035ab212840, Zm00035ab244560, Zm00035ab247810, Zm00035ab080030, Zm00035ab163140, Zm00035ab200380, Zm00035ab307800, Zm00035ab373120, Zm00035ab429890, Zm00035ab127030, Zm00035ab132730, Zm00035ab189360, Zm00035ab200750, Zm00035ab254940, Zm00035ab345980, Zm00035ab413750, Zm00035ab441820, Zm00035ab342910, Zm00035ab009720, Zm00035ab032830, Zm00035ab048340, Zm00035ab056540, Zm00035ab196350, Zm00035ab263270, Zm00035ab314260, Zm00035ab333390, Zm00035ab414520, Zm00035ab449660, Zm00035ab454880

Identifier: PWY-6549
Synonyms: L-glutamine biosynthesis (nitrogen remobilization from senescing leaves); glutamine biosynthesis (nitrogen remobilization from senescing leaves)
Pathway class: L-glutamine Biosynthesis
Linked pathways: pyruvate -> L-alanine degradation III
Evidence in the reference record: experimental
References: PMID 20202167

Summary (from the reference record of this pathway):
General Background In plants, the protein levels in seeds influence seed survival in natural settings and help determine the seeds' nutritional value and processing properties when they are grown for human and animal consumption. A large fraction of this protein content may be derived from the remobilization of nitrogen from proteins in senescing leaves [PMID 11244107, 16690166, 17244043]. This nitrogen can be transported in the form of amino acids, prinicipally glutamine, through the phloem. Improving the efficiency of this process could lead to the production of seed-based crops with higher protein levels [PMID 20202167]. One of the enzymes in this pathway, pyruvate, orthodiphosphate dikinase (PPDK), plays a prominent role in photosynthesis in C4 plants such as Zea mays (maize), yet it is also expressed in C3 plants, such as Arabidopsis thaliana col. This pathway may help to explain the physiological function of PPDK in C3 plants [PMID 20202167]. Interestingly, in all plant species studied to date, both a cytosolic and a chloroplastic isoform of the PPDK enzyme are generated from alternative promoters upstream of the same chromosomal locus. Over-expression of the cytosolic form of this enzyme in Arabidopsis during senescence can lead to an increase in seed weight and seed nitrogen content indicating that this form of the enzyme may be important for nitrogen remobilization [PMID 20202167]. About This Pathway Portions of this pathway likely occurs in several subcellular compartments, notably, the cytosol, mitochondria, and chloroplast. The pyruvate that initally feeds into this pathway may be derived from the deamination of some amino acids, such as threonine, glycine, serine, alanine, and cysteine. Starting with pyruvate, after the sequential activities of cytosolic PPDK and PEP carboxylase, the oxaloacetate (OAA) produced can flow into the TCA cycle in the mitochondria where it can be converted to citrate. The citrate may be metabolized in the mitochondria or the cytosol by aconitase. The subsequent transformation of isocitrate into 2-oxoglutarate can be catalyzed by NAD+-dependent isocitrate dehydrogenase in the mitochondria [PMID 16527867] or by NADP+-dependent isocitrate dehydrogenase in the cytosol [PMID 20199623, 20202167]. In the chloroplast, this 2-oxoglutarate carbon skeleton can then be transformed into a nitrogen-transporting amino acid by the activities of glutamate synthase and glutamine synthase. The resulting L-glutamine can then be exported to seeds through the phloem [PMID 20202167].
